Organism: Setaria viridis
Source: MapMan bin assignment (PLAZA 5.0)

Genes assigned to this bin (1):
- LOC117857184 (ribokinase)

MapMan bin: Carbohydrate metabolism > ribose metabolism > ribokinase
Identifier: 3.8.1
Parent bin: Carbohydrate metabolism > ribose metabolism
